Alanine and aspartate metabolism in Hafnia paralvei FDAARGOS 158
Subsystem of AGORA2 Hafnia paralvei FDAARGOS 158, a genome-scale metabolic model of Hafnia paralvei FDAARGOS 158, version 2.01. It holds 10 reactions and 13 genes.
Reactions are grouped by the subsystem they have in other AGORA2 strains.

1. Alanine Racemase (ALAR), EC 5.1.1.1
   L-alanine <=> D-alanine  (cytoplasm)
   Genes: Hafnia_paralvei_FDAARGOS_158__.RAST.CDS.2741 or Hafnia_paralvei_FDAARGOS_158__.RAST.CDS.595

2. D-alanine--D-alanine ligase (EC 6.3.2.4) (ALAALA)
   2 D-alanine + ATP => ADP + D-Alanyl-D-alanine + H+ + phosphate  (cytoplasm)

3. D-Amino acid dehydrogenase (DAAD), EC 1.4.99.1
   D-alanine + FAD + H2O => FADH2 + Ammonium + Pyruvate  (cytoplasm)
   Genes: Hafnia_paralvei_FDAARGOS_158__.RAST.CDS.2740

4. Argininosuccinate Lyase (ARGSL), EC 4.3.2.1
   N(omega)-(L-Arginino)succinate <=> L-arginine + Fumarate  (cytoplasm)
   Genes: Hafnia_paralvei_FDAARGOS_158__.RAST.CDS.810

5. Argininosuccinate Synthase (ARGSS), EC 6.3.4.5
   L-aspartate + ATP + L-citrulline => AMP + N(omega)-(L-Arginino)succinate + H+ + Diphosphate  (cytoplasm)
   Genes: Hafnia_paralvei_FDAARGOS_158__.RAST.CDS.811

6. Asparagine Synthase (Glutamine-Hydrolysing) (ASNS1), EC 6.3.5.4
   L-aspartate + ATP + L-glutamine + H2O => AMP + L-asparagine + L-glutamate + H+ + Diphosphate  (cytoplasm)
   Genes: Hafnia_paralvei_FDAARGOS_158__.RAST.CDS.3916

7. L-Asparagine Amidohydrolase / Cyanoamino Acid Metabolism / Nitrogen Metabolism Ec:3.5.1.1 Ec:3.5.1.38 (r0127)
   L-asparagine + H2O => L-aspartate + Ammonium  (cytoplasm)
   Genes: Hafnia_paralvei_FDAARGOS_158__.RAST.CDS.3583

8. asparagine synthetase (ASNS2), EC 6.3.1.1
   L-aspartate + ATP + Ammonium => AMP + L-asparagine + H+ + Diphosphate  (cytoplasm)
   Genes: Hafnia_paralvei_FDAARGOS_158__.RAST.CDS.960

9. L-aspartase (ASPT), EC 4.3.1.1
   L-aspartate => Fumarate + Ammonium  (cytoplasm)
   Genes: Hafnia_paralvei_FDAARGOS_158__.RAST.CDS.521

10. Aspartate Transaminase (ASPTA), EC 2.6.1.1
   2-Oxoglutarate + L-aspartate <=> L-glutamate + Oxaloacetate  (cytoplasm)
   Genes: Hafnia_paralvei_FDAARGOS_158__.RAST.CDS.3812 or Hafnia_paralvei_FDAARGOS_158__.RAST.CDS.3019 or Hafnia_paralvei_FDAARGOS_158__.RAST.CDS.2718 or Hafnia_paralvei_FDAARGOS_158__.RAST.CDS.3551

Genes: Hafnia_paralvei_FDAARGOS_158__.RAST.CDS.2741, Hafnia_paralvei_FDAARGOS_158__.RAST.CDS.595, Hafnia_paralvei_FDAARGOS_158__.RAST.CDS.810, Hafnia_paralvei_FDAARGOS_158__.RAST.CDS.811, Hafnia_paralvei_FDAARGOS_158__.RAST.CDS.3916, Hafnia_paralvei_FDAARGOS_158__.RAST.CDS.960, Hafnia_paralvei_FDAARGOS_158__.RAST.CDS.521, Hafnia_paralvei_FDAARGOS_158__.RAST.CDS.3812, Hafnia_paralvei_FDAARGOS_158__.RAST.CDS.3019, Hafnia_paralvei_FDAARGOS_158__.RAST.CDS.2718, Hafnia_paralvei_FDAARGOS_158__.RAST.CDS.3551, Hafnia_paralvei_FDAARGOS_158__.RAST.CDS.2740, Hafnia_paralvei_FDAARGOS_158__.RAST.CDS.3583